Pathway: Terpenoid backbone biosynthesis - Candidatus Ishikawaella capsulata
KEGG pathway icp00900
Organism: Candidatus Ishikawaella capsulata (Prokaryotes > Bacteria > Enterobacteria > Ishikawella)
Projected from a reference pathway through KEGG orthologs, so not all of it need apply to this organism.
Class: Metabolism > Metabolism of terpenoids and polyketides

[Reactions]
* trans-Anhydromevalonate 5-phosphate => Isopentenyl phosphate. trans-Anhydromevalonate 5-phosphate <=> Isopentenyl phosphate + CO2 (R12895, EC 4.1.1.126). Catalysed by flavin prenyltransferase: ubiX (ICMP_045).
* D-Glyceraldehyde 3-phosphate + Pyruvate <=> 1-Deoxy-D-xylulose 5-phosphate. Pyruvate + D-Glyceraldehyde 3-phosphate <=> 1-Deoxy-D-xylulose 5-phosphate + CO2 (R05636, EC 2.2.1.7). Catalysed by 1-deoxy-D-xylulose-5-phosphate synthase: dxs (ICMP_353).
* trans,trans-Farnesyl diphosphate => di-trans,poly-cis-Undecaprenyl diphosphate. trans,trans-Farnesyl diphosphate + 8 Isopentenyl diphosphate <=> di-trans,poly-cis-Undecaprenyl diphosphate + 8 Diphosphate (R06447, EC 2.5.1.31). Catalysed by undecaprenyl diphosphate synthase: ispU (ICMP_201).
